Protein neddylation in Volvox carteri f. nagariensis

Class: Protein modification. Proteins placed by automatic annotation (unreviewed entries).

Other members. Genes: VOLCADRAFT_109881 (D8U432), VOLCADRAFT_82490 (D8U5A5)
